Hydrogen sulfide biosynthesis in Rubellimicrobium thermophilum DSM 16684

Class: Sulfur metabolism. Proteins placed by automatic annotation (unreviewed entries).

Sub-pathway: sulfite from sulfate
Step 2 of 3: adenylyl-sulfate kinase (EC 2.7.1.25). Genes: cysC (ruthe_00739, S9SB31)
  adenosine 5'-phosphosulfate + ATP = 3'-phosphoadenylyl sulfate + ADP + H(+) [RHEA:24152]
